CTP biosynthesis via salvage pathway in Paenilisteria riparia FSL S10-1204

Class: Pyrimidine metabolism. Proteins placed by automatic annotation (unreviewed entries).

Sub-pathway: CTP from cytidine
Step 1 of 3: uridine/cytidine kinase (EC 2.7.1.48). Genes: udk (PRIP_02403, W7DAJ2)
  uridine + ATP = UMP + ADP + H(+) [RHEA:16825]
  cytidine + ATP = CMP + ADP + H(+) [RHEA:24674]
